Fatty acid biosynthesis in Dialister invisus DSM 15470

Class: Lipid metabolism. Proteins placed by automatic annotation (unreviewed entries).

Member: beta-ketoacyl-[acyl-carrier-protein] synthase III (EC 2.3.1.180); branched-chain beta-ketoacyl-[acyl-carrier-protein] synthase (EC 2.3.1.300). Genes: fabH (GCWU000321_00746, C9LMJ3)
  malonyl-[ACP] + acetyl-CoA + H(+) = 3-oxobutanoyl-[ACP] + CO2 + CoA [RHEA:12080]
  2-methylpropanoyl-CoA + malonyl-[ACP] + H(+) = 4-methyl-3-oxopentanoyl-[ACP] + CO2 + CoA [RHEA:42268]
  3-methylbutanoyl-CoA + malonyl-[ACP] + H(+) = 5-methyl-3-oxohexanoyl-[ACP] + CO2 + CoA [RHEA:42272]
  (2S)-2-methylbutanoyl-CoA + malonyl-[ACP] + H(+) = (4S)-4-methyl-3-oxohexanoyl-[ACP] + CO2 + CoA [RHEA:42276]
Member: 3-oxoacyl-[acyl-carrier-protein] reductase (EC 1.1.1.100). Genes: fabG (GCWU000321_00744, C9LMJ1)
  a (3R)-hydroxyacyl-[ACP] + NADP(+) = a 3-oxoacyl-[ACP] + NADPH + H(+) [RHEA:17397]
Member: beta-ketoacyl-[acyl-carrier-protein] synthase I (EC 2.3.1.41); beta-ketoacyl-[acyl-carrier-protein] synthase II (EC 2.3.1.179). Genes: fabF (GCWU000321_00741, C9LMI8)
  a fatty acyl-[ACP] + malonyl-[ACP] + H(+) = a 3-oxoacyl-[ACP] + holo-[ACP] + CO2 [RHEA:22836]
  (9Z)-hexadecenoyl-[ACP] + malonyl-[ACP] + H(+) = 3-oxo-(11Z)-octadecenoyl-[ACP] + holo-[ACP] + CO2 [RHEA:55040]
Other members. Genes: acpP (GCWU000321_00743, C9LMJ0)
